Nicotinate and nicotinamide metabolism in Babesia bovis T2Bo
Subsystem of Path2Models BMID000000140622, a genome-scale metabolic model of Babesia bovis T2Bo. It holds 2 reactions and 1 gene.
The model assigns no subsystems; reactions are grouped by the KEGG pathway of their KEGG reaction, so a group may be only a fragment of its pathway. Arrows are two-way because the pipeline did not curate directions.

1. ATP:NAD+ 2'-phosphotransferase (MNXR3759_i), EC 2.7.1.23
   H(+) + NADP(+) + ADP <=> ATP + NAD(+)  (intracellular)
   Genes: BBOV_IV002800

2. NADPH:NAD+ oxidoreductase (MNXR3771_i), EC 1.6.1.1, 1.6.1.2
   NADPH + NAD(+) <=> NADH(2-) + NADP(+)  (intracellular)
   Genes: BBOV_IV002800